Hlx
Organism: Mus musculus (translated from human by orthology)
Identifier: Q61670
Protein name: H2.0-like homeobox protein

Regulation collected from pathway and interaction resources:
1. Pou5f1 (POU domain, class 5, transcription factor 1) represses transcription of Hlx [NTNU.Curated, SIGNOR, TRRUST, DoRothEA confidence D; PMID 17068183]
2. Stat1 regulates transcription of Hlx [PAZAR, ReMap, DoRothEA confidence B; PMID 17558387]
3. Trim28 (Transcription intermediary factor 1-beta) regulates transcription of Hlx [PAZAR; PMID 17542650]